EMBL GEMs Pelobacter propionicus DSM 2379: Fatty Acid Metabolism
Organism: Pelobacter propionicus DSM 2379
5 reactions.
The model file names no subsystems; reactions are grouped by the subsystem or pathway that their identifiers have in BiGG, VMH, KEGG or MetaCyc, so a group may be only a fragment of its pathway.

- H2O + Phosphatidylethanolamine (dihexadecanoyl, n-C16:0) → 2-Acyl-sn-glycero-3-phosphoethanolamine (n-C16:0) + H+ + Hexadecanoate (n-C16:0) in the cytosol. PLIPA1E160 (EC 3.1.1.32), no gene assigned.
- ATP + 8 CoA + 7 FAD + 7 H2O + Hexadecanoate (n-C16:0) + 7 NAD+ → 8 Acetyl-CoA + AMP + 7 FADH2 + 7 H+ + 7 NADH + Diphosphate in the cytosol. Fatty acid oxidation (n-C16:0), no gene assigned.
- H2O + Phosphatidylethanolamine (dioctadecanoyl, n-C18:0) → 2-Acyl-sn-glycero-3-phosphoethanolamine (n-C18:0) + H+ + Octadecanoate (n-C18:0) in the cytosol. PLIPA1E180 (EC 3.1.1.32), no gene assigned.
- ATP + 9 CoA + 8 FAD + 8 H2O + 8 NAD+ + Octadecanoate (n-C18:0) → 9 Acetyl-CoA + AMP + 8 FADH2 + 8 H+ + 8 NADH + Diphosphate in the cytosol. Fatty acid oxidation (octadecanoate), no gene assigned.
- 3 H+ + Malonyl-CoA + 2 NADPH + Octadecanoate (n-C18:0) → CO2 + CoA + H2O + 2 NADP+ + Arachidic acid in the cytosol. FAS200, no gene assigned.